A KEGG organism pathway
Organism: Corynebacterium ureicelerivorans (Prokaryotes > Bacteria > Actinomycetota > Corynebacterium)
Projected from a reference pathway through KEGG orthologs, so not all of it need apply to this organism.

[Reactions]
* L-Leucine <=> 4-Methyl-2-oxopentanoate. L-Leucine + 2-Oxoglutarate <=> 4-Methyl-2-oxopentanoate + L-Glutamate (R01090, EC 2.6.1.42). Catalysed by branched-chain amino acid aminotransferase: CUREI_08090.
* Enzyme N6-(dihydrolipoyl)lysine => Enzyme N6-(lipoyl)lysine. Enzyme N6-(dihydrolipoyl)lysine + NAD+ <=> Enzyme N6-(lipoyl)lysine + NADH + H+ (R07618, EC 1.8.1.4). Catalysed by dihydrolipoyl dehydrogenase: CUREI_00915.
* Propanoyl-CoA => (S)-Methylmalonyl-CoA. ATP + Propanoyl-CoA + HCO3- <=> ADP + Orthophosphate + (S)-Methylmalonyl-CoA (R01859, EC 6.4.1.3). Catalysed by acetyl-CoA/propionyl-CoA/long-chain acyl-CoA carboxylase, biotin carboxylase, biotin carboxyl carrier protein: CUREI_02245, CUREI_03890; propionyl-CoA/long-chain acyl-CoA carboxylase carboxyl transferase subunit: CUREI_02305; acyl-CoA carboxylase epsilon subunit: CUREI_02300.
* Acetyl-CoA <=> Acetoacetyl-CoA. 2 Acetyl-CoA <=> CoA + Acetoacetyl-CoA (R00238, EC 2.3.1.9). Catalysed by acetyl-CoA C-acetyltransferase: CUREI_03295.
* (S)-3-Hydroxyisobutyrate <=> (S)-Methylmalonate semialdehyde. (S)-3-Hydroxyisobutyrate + NAD+ <=> (S)-Methylmalonate semialdehyde + NADH + H+ (R05066, EC 1.1.1.31). Catalysed by 3-hydroxyisobutyrate dehydrogenase: CUREI_01135.
* Acetoacetate <=> Acetoacetyl-CoA. Succinyl-CoA + Acetoacetate <=> Succinate + Acetoacetyl-CoA (R00410, EC 2.8.3.5). Catalysed by 3-oxoacid CoA-transferase subunit A: CUREI_03285; 3-oxoacid CoA-transferase subunit B: CUREI_03280.
* L-Valine <=> 3-Methyl-2-oxobutanoic acid. L-Valine + 2-Oxoglutarate <=> 3-Methyl-2-oxobutanoic acid + L-Glutamate (R01214, EC 2.6.1.42). Catalysed by branched-chain amino acid aminotransferase: CUREI_08090.
* L-Isoleucine <=> (S)-3-Methyl-2-oxopentanoic acid. L-Isoleucine + 2-Oxoglutarate <=> (S)-3-Methyl-2-oxopentanoic acid + L-Glutamate (R02199, EC 2.6.1.42). Catalysed by branched-chain amino acid aminotransferase: CUREI_08090.

Name of this pathway: Valine, leucine and isoleucine degradation - Corynebacterium ureicelerivorans
KEGG pathway cuv00280
Class: Metabolism > Amino acid metabolism
